# O-Antigen nucleotide sugar biosynthesis - Methanothermus fervidus
KEGG pathway mfv00541
Organism: Methanothermus fervidus (Prokaryotes > Archaea > Methanobacteriota > Methanothermus)
Derived from the reference map by orthology, which does not show that the pathway is active here.
Class: Metabolism > Glycan biosynthesis and metabolism

## dTDP-L-Rha biosynthesis, Glc-1P => dTDP-L-Rha (module M00793, complete in this genome)
1) D-Glucose 1-phosphate => dTDP-glucose. dTTP + D-Glucose 1-phosphate <=> Diphosphate + dTDP-glucose (R02328, EC 2.7.7.24). Catalysed by glucose-1-phosphate thymidylyltransferase: Mfer_0286; UDP-N-acetylglucosamine diphosphorylase / glucose-1-phosphate thymidylyltransferase / UDP-N-acetylgalactosamine diphosphorylase / glucosamine-1-phosphate N-acetyltransferase / galactosamine-1-phosphate N-acetyltransferase: Mfer_0129.
2) dTDP-glucose => dTDP-4-oxo-6-deoxy-D-glucose. dTDP-glucose <=> dTDP-4-oxo-6-deoxy-D-glucose + H2O (R06513, EC 4.2.1.46). Catalysed by dTDP-glucose 4,6-dehydratase: Mfer_0280, Mfer_1081.
3) dTDP-4-oxo-6-deoxy-D-glucose <=> dTDP-4-dehydro-beta-L-rhamnose (R06514, EC 5.1.3.13). Catalysed by dTDP-4-dehydrorhamnose 3,5-epimerase: Mfer_0281.
4) dTDP-4-dehydro-beta-L-rhamnose => dTDP-L-rhamnose. dTDP-L-rhamnose + NADP+ <=> dTDP-4-dehydro-beta-L-rhamnose + NADPH + H+ (R02777, EC 1.1.1.133). Catalysed by dTDP-4-dehydrorhamnose reductase: Mfer_0285.

## UDP-ManNAcA biosynthesis, UDP-GlcNAc => UDP-ManNAcA (module M01014, complete in this genome)
1) UDP-N-acetyl-alpha-D-glucosamine <=> UDP-N-acetyl-D-mannosamine (R00420, EC 5.1.3.14). Catalysed by UDP-N-acetylglucosamine 2-epimerase (non-hydrolysing): Mfer_0212.
2) UDP-N-acetyl-D-mannosamine => UDP-N-acetyl-D-mannosaminouronate. UDP-N-acetyl-D-mannosamine + 2 NAD+ + H2O <=> UDP-N-acetyl-D-mannosaminouronate + 2 NADH + 2 H+ (R03317, EC 1.1.1.336). Catalysed by UDP-N-acetyl-D-mannosaminuronic acid dehydrogenase: Mfer_0211.

## UDP-GalNAcA biosynthesis, UDP-GlcNAc => UDP-GalNAcA (module M01036, partly present)
1) UDP-N-acetyl-alpha-D-glucosamine => UDP-N-acetyl-2-amino-2-deoxy-D-glucuronate. Reaction R00421. No gene is listed for this step.
2) UDP-N-acetyl-2-amino-2-deoxy-D-glucuronate <=> UDP-N-acetyl-D-galactosaminuronic acid (R08706, EC 5.1.3.45). Catalysed by UDP-N-acetylglucosamine/UDP-N-acetyl-alpha-D-glucosaminouronate 4-epimerase: Mfer_0810.
3) From the substrate of step 1: UDP-N-acetyl-alpha-D-glucosamine <=> UDP-N-acetyl-D-galactosamine (R00418, EC 5.1.3.7). Catalysed by UDP-N-acetylglucosamine/UDP-N-acetyl-alpha-D-glucosaminouronate 4-epimerase: Mfer_0810.
4) UDP-N-acetyl-D-galactosamine => UDP-N-acetyl-D-galactosaminuronic acid. Reaction R06894. No gene is listed for this step.

## Further reactions
* UDP-glucose => UDP-glucuronate. UDP-glucose + H2O + 2 NAD+ <=> UDP-glucuronate + 2 NADH + 2 H+ (R00286, EC 1.1.1.22). Catalysed by UDPglucose 6-dehydrogenase: Mfer_0807.
* D-Glucose 1-phosphate <=> UDP-glucose. UTP + D-Glucose 1-phosphate <=> Diphosphate + UDP-glucose (R00289, EC 2.7.7.9). Catalysed by UTP--glucose-1-phosphate uridylyltransferase: Mfer_1275.
* N-Acetyl-alpha-D-glucosamine 1-phosphate => UDP-N-acetyl-alpha-D-glucosamine. UTP + N-Acetyl-alpha-D-glucosamine 1-phosphate <=> Diphosphate + UDP-N-acetyl-alpha-D-glucosamine (R00416, EC 2.7.7.23). Catalysed by UDP-N-acetylglucosamine diphosphorylase / glucose-1-phosphate thymidylyltransferase / UDP-N-acetylgalactosamine diphosphorylase / glucosamine-1-phosphate N-acetyltransferase / galactosamine-1-phosphate N-acetyltransferase: Mfer_0129.

## Modules complete in this genome
* dTDP-L-Rha biosynthesis, Glc-1P => dTDP-L-Rha (M00793)
* UDP-ManNAcA biosynthesis, UDP-GlcNAc => UDP-ManNAcA (M01014)
